Protein homeostasis > protein quality control > Hsp60 chaperone system > Hsp60-co-chaperone (Hsp10)
Physcomitrium patens, MapMan bin assignment (MapMan store resource 542)

Identifier: 19.1.7.3
Parent bin: Protein homeostasis > protein quality control > Hsp60 chaperone system

Genes assigned to this bin (6):
- pp3c1_20880v3.1
- pp3c12_25160v3.1
- pp3c2_19170v3.1
- pp3c4_3100v3.1
- pp3c8_7208v3.1
- pp3c8_7210v3.1
